Organism: Rhodovarius crocodyli. Proteins placed by automatic annotation (unreviewed entries).

Other members. Genes: shc (EOD42_01965, A0A437MPS7)

Pathway: hopanoid biosynthesis (secondary metabolite biosynthesis) in Rhodovarius crocodyli.
